Glycerophospholipid metabolism in Colwellia psychrerythraea 34H 34H BAA 681 (part 2 of 2)
Subsystem of EMBL GEMs Colwellia psychrerythraea 34H 34H BAA 681, a genome-scale metabolic model of Colwellia psychrerythraea 34H 34H BAA 681. It holds 192 reactions and 20 genes.
The model file names no subsystems; reactions are grouped by the subsystem or pathway that their identifiers have in BiGG, VMH, KEGG or MetaCyc, so a group may be only a fragment of its pathway.

reaction | equation | compartment | EC | gene rule | PMID
Lysophospholipase L2 (2-acylglycerophosphotidate, n-C12:0) | 2-dodecanoyl-sn-glycerol 3-phosphate + H2O -> Dodecanoate (n-C12:0) + Glycerol 3-phosphate + 2 H+ | cytosol | 3.1.1.5 | WP_011045114.1 | -
Lysophospholipase L2 (2-acylglycerophosphotidate, n-C14:0) | 2-tetradecanoyl-sn-glycerol 3-phosphate + H2O -> Glycerol 3-phosphate + 2 H+ + Tetradecanoate (n-C14:0) | cytosol | 3.1.1.5 | WP_011045114.1 | -
Lysophospholipase L2 (2-acylglycerophosphotidate, n-C14:1) | 2-tetradec-7-enoyl-sn-glycerol 3-phosphate + H2O -> Glycerol 3-phosphate + 2 H+ + Tetradecenoate (n-C14:1) | cytosol | 3.1.1.5 | WP_011045114.1 | -
Lysophospholipase L2 (2-acylglycerophosphotidate, n-C16:0) | 2-hexadecanoyl-sn-glycerol 3-phosphate + H2O -> Glycerol 3-phosphate + 2 H+ + Hexadecanoate (n-C16:0) | cytosol | 3.1.1.5 | WP_011045114.1 | -
Lysophospholipase L2 (2-acylglycerophosphotidate, n-C16:1) | 2-hexadec-9-enoyl-sn-glycerol 3-phosphate + H2O -> Glycerol 3-phosphate + 2 H+ + Hexadecenoate (n-C16:1) | cytosol | - | WP_011045114.1 | -
Lysophospholipase L2 (2-acylglycerophosphotidate, n-C18:0) | 2-octadecanoyl-sn-glycerol 3-phosphate + H2O -> Glycerol 3-phosphate + 2 H+ + Octadecanoate (n-C18:0) | cytosol | 3.1.1.5 | WP_011045114.1 | -
Lysophospholipase L2 (2-acylglycerophosphotidate, n-C18:1) | 2-octadec-11-enoyl-sn-glycerol 3-phosphate + H2O -> Glycerol 3-phosphate + 2 H+ + Octadecenoate (n-C18:1) | cytosol | - | WP_011045114.1 | -
Lysophospholipase L2 (2-acylglycerophosphoethanolamine, n-C12:0) | 2-Acyl-sn-glycero-3-phosphoethanolamine (n-C12:0) + H2O -> Dodecanoate (n-C12:0) + Sn-Glycero-3-phosphoethanolamine + H+ | cytosol | - | WP_011045114.1 | -
Glycerophosphodiester phosphodiesterase (Glycerophosphoethanolamine) | Sn-Glycero-3-phosphoethanolamine + H2O -> Ethanolamine + Glycerol 3-phosphate + H+ | cytosol | 3.1.4.46 | WP_011041758.1 | -
Lysophospholipase L2 (2-acylglycerophosphoethanolamine, n-C14:0) | 2-Acyl-sn-glycero-3-phosphoethanolamine (n-C14:0) + H2O -> Sn-Glycero-3-phosphoethanolamine + H+ + Tetradecanoate (n-C14:0) | cytosol | - | WP_011045114.1 | -
Lysophospholipase L2 (2-acylglycerophosphoethanolamine, n-C14:1) | 2-Acyl-sn-glycero-3-phosphoethanolamine (n-C14:1) + H2O -> Sn-Glycero-3-phosphoethanolamine + H+ + Tetradecenoate (n-C14:1) | cytosol | - | WP_011045114.1 | -
Lysophospholipase L2 (2-acylglycerophosphoethanolamine, n-C16:0) | 2-Acyl-sn-glycero-3-phosphoethanolamine (n-C16:0) + H2O -> Sn-Glycero-3-phosphoethanolamine + H+ + Hexadecanoate (n-C16:0) | cytosol | 3.1.1.5 | WP_011045114.1 | -
Lysophospholipase L2 (2-acylglycerophosphoethanolamine, n-C16:1) | 2-Acyl-sn-glycero-3-phosphoethanolamine (n-C16:1) + H2O -> Sn-Glycero-3-phosphoethanolamine + H+ + Hexadecenoate (n-C16:1) | cytosol | - | WP_011045114.1 | -
Lysophospholipase L2 (2-acylglycerophosphoethanolamine, n-C18:0) | 2-Acyl-sn-glycero-3-phosphoethanolamine (n-C18:0) + H2O -> Sn-Glycero-3-phosphoethanolamine + H+ + Octadecanoate (n-C18:0) | cytosol | 3.1.1.5 | WP_011045114.1 | -
Lysophospholipase L2 (2-acylglycerophosphoethanolamine, n-C18:1) | 2-Acyl-sn-glycero-3-phosphoethanolamine (n-C18:1) + H2O -> Sn-Glycero-3-phosphoethanolamine + H+ + Octadecenoate (n-C18:1) | cytosol | - | WP_011045114.1 | -
Lysophospholipase L2 (2-acylglycerophosphoglycerol, n-C12:0) | 2-Acyl-sn-glycero-3-phosphoglycerol (n-C12:0) + H2O -> Dodecanoate (n-C12:0) + Glycerophosphoglycerol + H+ | cytosol | - | WP_011045114.1 | -
Glycerophosphodiester phosphodiesterase (Glycerophosphoglycerol) | Glycerophosphoglycerol + H2O -> Glycerol + Glycerol 3-phosphate + H+ | cytosol | 3.1.4.46 | WP_011041758.1 | -
Lysophospholipase L2 (2-acylglycerophosphoglycerol, n-C14:0) | 2-Acyl-sn-glycero-3-phosphoglycerol (n-C14:0) + H2O -> Glycerophosphoglycerol + H+ + Tetradecanoate (n-C14:0) | cytosol | - | WP_011045114.1 | -
Lysophospholipase L2 (2-acylglycerophosphoglycerol, n-C14:1) | 2-Acyl-sn-glycero-3-phosphoglycerol (n-C14:1) + H2O -> Glycerophosphoglycerol + H+ + Tetradecenoate (n-C14:1) | cytosol | - | WP_011045114.1 | -
Lysophospholipase L2 (2-acylglycerophosphoglycerol, n-C16:0) | 2-Acyl-sn-glycero-3-phosphoglycerol (n-C16:0) + H2O -> Glycerophosphoglycerol + H+ + Hexadecanoate (n-C16:0) | cytosol | - | WP_011045114.1 | -
Lysophospholipase L2 (2-acylglycerophosphoglycerol, n-C16:1) | 2-Acyl-sn-glycero-3-phosphoglycerol (n-C16:1) + H2O -> Glycerophosphoglycerol + H+ + Hexadecenoate (n-C16:1) | cytosol | - | WP_011045114.1 | -
Lysophospholipase L2 (2-acylglycerophosphoglycerol, n-C18:0) | 2-Acyl-sn-glycero-3-phosphoglycerol (n-C18:0) + H2O -> Glycerophosphoglycerol + H+ + Octadecanoate (n-C18:0) | cytosol | - | WP_011045114.1 | -
Lysophospholipase L2 (2-acylglycerophosphoglycerol, n-C18:1) | 2-Acyl-sn-glycero-3-phosphoglycerol (n-C18:1) + H2O -> Glycerophosphoglycerol + H+ + Octadecenoate (n-C18:1) | cytosol | - | WP_011045114.1 | -
Phosphatidylglycerol phosphate phosphatase (periplasm, n-C14:0) | H2O + Phosphatidylglycerophosphate (didodecanoyl, n-C12:0) -> Phosphatidylglycerol (didodecanoyl, n-C12:0) + Phosphate | periplasm | 3.1.3.27 | WP_011042370.1 | -
Phospholipase A1 (phosphatidylglycerol, n-C12:0) (periplasm) | H2O + Phosphatidylglycerol (didodecanoyl, n-C12:0) -> 2-Acyl-sn-glycero-3-phosphoglycerol (n-C12:0) + Dodecanoate (n-C12:0) + H+ | periplasm | - | WP_041736857.1 | -
Phospholipase A2 (phosphatidylglycerol, n-C12:0) (periplasm) | H2O + Phosphatidylglycerol (didodecanoyl, n-C12:0) -> 1-Acyl-sn-glycero-3-phosphoglycerol (n-C12:0) + Dodecanoate (n-C12:0) + H+ | periplasm | - | WP_041736857.1 | -
Lysophospholipase L1 (2-acylglycerophosphoglycerol, n-C12:0) (periplasm) | 1-Acyl-sn-glycero-3-phosphoglycerol (n-C12:0) + H2O -> Dodecanoate (n-C12:0) + Glycerophosphoglycerol + H+ | periplasm | - | WP_011043122.1 | -
Phosphatidylglycerol phosphate phosphatase (periplasm, n-C14:0) | H2O + Phosphatidylglycerophosphate (ditetradecanoyl, n-C14:0) -> Phosphatidylglycerol (ditetradecanoyl, n-C14:0) + Phosphate | periplasm | - | WP_011042370.1 | -
Phospholipase A1 (phosphatidylglycerol, n-C14:0) (periplasm) | H2O + Phosphatidylglycerol (ditetradecanoyl, n-C14:0) -> 2-Acyl-sn-glycero-3-phosphoglycerol (n-C14:0) + H+ + Tetradecanoate (n-C14:0) | periplasm | - | WP_041736857.1 | -
Phospholipase A2 (phosphatidylglycerol, n-C14:0) (periplasm) | H2O + Phosphatidylglycerol (ditetradecanoyl, n-C14:0) -> 1-Acyl-sn-glycero-3-phosphoglycerol (n-C14:0) + H+ + Tetradecanoate (n-C14:0) | periplasm | - | WP_041736857.1 | -
Lysophospholipase L1 (2-acylglycerophosphoglycerol, n-C14:0) (periplasm) | 1-Acyl-sn-glycero-3-phosphoglycerol (n-C14:0) + H2O -> Glycerophosphoglycerol + H+ + Tetradecanoate (n-C14:0) | periplasm | - | WP_011043122.1 | -
Phosphatidylglycerol phosphate phosphatase (periplasm, n-C14:1) | H2O + Phosphatidylglycerophosphate (ditetradec-7-enoyl, n-C14:1) -> Phosphatidylglycerol (ditetradec-7-enoyl, n-C14:1) + Phosphate | periplasm | - | WP_011042370.1 | -
Phospholipase A1 (phosphatidylglycerol, n-C14:1) (periplasm) | H2O + Phosphatidylglycerol (ditetradec-7-enoyl, n-C14:1) -> 2-Acyl-sn-glycero-3-phosphoglycerol (n-C14:1) + H+ + Tetradecenoate (n-C14:1) | periplasm | - | WP_041736857.1 | -
Phospholipase A2 (phosphatidylglycerol, n-C14:1) (periplasm) | H2O + Phosphatidylglycerol (ditetradec-7-enoyl, n-C14:1) -> 1-Acyl-sn-glycero-3-phosphoglycerol (n-C14:1) + H+ + Tetradecenoate (n-C14:1) | periplasm | - | WP_041736857.1 | -
Lysophospholipase L1 (2-acylglycerophosphoglycerol, n-C14:1) (periplasm) | 1-Acyl-sn-glycero-3-phosphoglycerol (n-C14:1) + H2O -> Glycerophosphoglycerol + H+ + Tetradecenoate (n-C14:1) | periplasm | - | WP_011043122.1 | -
Phosphatidylglycerol phosphate phosphatase (periplasm, n-C16:0) | H2O + Phosphatidylglycerophosphate (dihexadecanoyl, n-C16:0) -> Phosphatidylglycerol (dihexadecanoyl, n-C16:0) + Phosphate | periplasm | 3.1.3.27 | WP_011042370.1 | -
Phospholipase A1 (phosphatidylglycerol, n-C16:0) (periplasm) | H2O + Phosphatidylglycerol (dihexadecanoyl, n-C16:0) -> 2-Acyl-sn-glycero-3-phosphoglycerol (n-C16:0) + H+ + Hexadecanoate (n-C16:0) | periplasm | - | WP_041736857.1 | -
Phospholipase A2 (phosphatidylglycerol, n-C16:0) (periplasm) | H2O + Phosphatidylglycerol (dihexadecanoyl, n-C16:0) -> 1-Acyl-sn-glycero-3-phosphoglycerol (n-C16:0) + H+ + Hexadecanoate (n-C16:0) | periplasm | - | WP_041736857.1 | -
Lysophospholipase L1 (2-acylglycerophosphoglycerol, n-C16:0) (periplasm) | 1-Acyl-sn-glycero-3-phosphoglycerol (n-C16:0) + H2O -> Glycerophosphoglycerol + H+ + Hexadecanoate (n-C16:0) | periplasm | - | WP_011043122.1 | -
Phosphatidylglycerol phosphate phosphatase (periplasm, n-C16:1) | H2O + Phosphatidylglycerophosphate (dihexadec-9-enoyl, n-C16:1) -> Phosphatidylglycerol (dihexadec-9-enoyl, n-C16:1) + Phosphate | periplasm | 3.1.3.27 | WP_011042370.1 | -
Phospholipase A1 (phosphatidylglycerol, n-C16:1) (periplasm) | H2O + Phosphatidylglycerol (dihexadec-9-enoyl, n-C16:1) -> 2-Acyl-sn-glycero-3-phosphoglycerol (n-C16:1) + H+ + Hexadecenoate (n-C16:1) | periplasm | - | WP_041736857.1 | -
Phospholipase A2 (phosphatidylglycerol, n-C16:1) (periplasm) | H2O + Phosphatidylglycerol (dihexadec-9-enoyl, n-C16:1) -> 1-Acyl-sn-glycero-3-phosphoglycerol (n-C16:1) + H+ + Hexadecenoate (n-C16:1) | periplasm | - | WP_041736857.1 | -
Lysophospholipase L1 (2-acylglycerophosphoglycerol, n-C16:1) (periplasm) | 1-Acyl-sn-glycero-3-phosphoglycerol (n-C16:1) + H2O -> Glycerophosphoglycerol + H+ + Hexadecenoate (n-C16:1) | periplasm | - | WP_011043122.1 | -
Phosphatidylglycerol phosphate phosphatase (periplasm, n-C18:0) | H2O + Phosphatidylglycerophosphate (dioctadecanoyl, n-C18:0) -> Phosphatidylglycerol (dioctadecanoyl, n-C18:0) + Phosphate | periplasm | 3.1.3.27 | WP_011042370.1 | -
Phospholipase A1 (phosphatidylglycerol, n-C18:0) (periplasm) | H2O + Phosphatidylglycerol (dioctadecanoyl, n-C18:0) -> 2-Acyl-sn-glycero-3-phosphoglycerol (n-C18:0) + H+ + Octadecanoate (n-C18:0) | periplasm | - | WP_041736857.1 | -
Phospholipase A2 (phosphatidylglycerol, n-C18:0) (periplasm) | H2O + Phosphatidylglycerol (dioctadecanoyl, n-C18:0) -> 1-Acyl-sn-glycero-3-phosphoglycerol (n-C18:0) + H+ + Octadecanoate (n-C18:0) | periplasm | - | WP_041736857.1 | -
Lysophospholipase L1 (2-acylglycerophosphoglycerol, n-C18:0) (periplasm) | 1-Acyl-sn-glycero-3-phosphoglycerol (n-C18:0) + H2O -> Glycerophosphoglycerol + H+ + Octadecanoate (n-C18:0) | periplasm | - | WP_011043122.1 | -
Phosphatidylglycerol phosphate phosphatase (periplasm, n-C18:1) | H2O + Phosphatidylglycerophosphate (dioctadec-11-enoyl, n-C18:1) -> Phosphatidylglycerol (dioctadec-11-enoyl, n-C18:1) + Phosphate | periplasm | 3.1.3.27 | WP_011042370.1 | -
Phospholipase A1 (phosphatidylglycerol, n-C18:1) (periplasm) | H2O + Phosphatidylglycerol (dioctadec-11-enoyl, n-C18:1) -> 2-Acyl-sn-glycero-3-phosphoglycerol (n-C18:1) + H+ + Octadecenoate (n-C18:1) | periplasm | - | WP_041736857.1 | -
Phospholipase A2 (phosphatidylglycerol, n-C18:1) (periplasm) | H2O + Phosphatidylglycerol (dioctadec-11-enoyl, n-C18:1) -> 1-Acyl-sn-glycero-3-phosphoglycerol (n-C18:1) + H+ + Octadecenoate (n-C18:1) | periplasm | - | WP_041736857.1 | -
Lysophospholipase L1 (2-acylglycerophosphoglycerol, n-C18:1) (periplasm) | 1-Acyl-sn-glycero-3-phosphoglycerol (n-C18:1) + H2O -> Glycerophosphoglycerol + H+ + Octadecenoate (n-C18:1) | periplasm | - | WP_011043122.1 | -
Phospholipase A1 (phosphatidate, n-C12:0) (periplasm) | H2O + 1,2-didodecanoyl-sn-glycerol 3-phosphate -> 2-dodecanoyl-sn-glycerol 3-phosphate + Dodecanoate (n-C12:0) | periplasm | 3.1.1.32 | WP_041736857.1 | -
Phospholipase A1 (phosphatidate, n-C14:0) (periplasm) | H2O + 1,2-ditetradecanoyl-sn-glycerol 3-phosphate -> 2-tetradecanoyl-sn-glycerol 3-phosphate + Tetradecanoate (n-C14:0) | periplasm | 3.1.1.32 | WP_041736857.1 | -
Phospholipase A1 (phosphatidate, n-C14:1) (periplasm) | H2O + 1,2-ditetradec-7-enoyl-sn-glycerol 3-phosphate -> 2-tetradec-7-enoyl-sn-glycerol 3-phosphate + Tetradecenoate (n-C14:1) | periplasm | 3.1.1.32 | WP_041736857.1 | -
Phospholipase A1 (phosphatidate, n-C16:0) (periplasm) | H2O + 1,2-dihexadecanoyl-sn-glycerol 3-phosphate -> 2-hexadecanoyl-sn-glycerol 3-phosphate + Hexadecanoate (n-C16:0) | periplasm | 3.1.1.32 | WP_041736857.1 | -
Phospholipase A1 (phosphatidate, n-C16:1) (periplasm) | H2O + 1,2-dihexadec-9-enoyl-sn-glycerol 3-phosphate -> 2-hexadec-9-enoyl-sn-glycerol 3-phosphate + Hexadecenoate (n-C16:1) | periplasm | - | WP_041736857.1 | -
Phospholipase A1 (phosphatidate, n-C18:0) (periplasm) | H2O + 1,2-dioctadecanoyl-sn-glycerol 3-phosphate -> 2-octadecanoyl-sn-glycerol 3-phosphate + Octadecanoate (n-C18:0) | periplasm | 3.1.1.32 | WP_041736857.1 | -
Phospholipase A1 (phosphatidate, n-C18:1) (periplasm) | H2O + 1,2-dioctadec-11-enoyl-sn-glycerol 3-phosphate -> 2-octadec-11-enoyl-sn-glycerol 3-phosphate + Octadecenoate (n-C18:1) | periplasm | - | WP_041736857.1 | -
Phospholipase A1 (phosphatidylethanolamine, n-C12:0) (periplasm) | H2O + Phosphatidylethanolamine (didodecanoyl, n-C12:0) -> 2-Acyl-sn-glycero-3-phosphoethanolamine (n-C12:0) + Dodecanoate (n-C12:0) + H+ | periplasm | - | WP_041736857.1 | -
Phospholipase A1 (phosphatidylethanolamine, n-C14:0) (periplasm) | H2O + Phosphatidylethanolamine (ditetradecanoyl, n-C14:0) -> 2-Acyl-sn-glycero-3-phosphoethanolamine (n-C14:0) + H+ + Tetradecanoate (n-C14:0) | periplasm | - | WP_041736857.1 | -
Phospholipase A1 (phosphatidylethanolamine, n-C14:1) (periplasm) | H2O + Phosphatidylethanolamine (ditetradec-7-enoyl, n-C14:1) -> 2-Acyl-sn-glycero-3-phosphoethanolamine (n-C14:1) + H+ + Tetradecenoate (n-C14:1) | periplasm | - | WP_041736857.1 | -
Phospholipase A1 (phosphatidylethanolamine, n-C16:0) (periplasm) | H2O + Phosphatidylethanolamine (dihexadecanoyl, n-C16:0) -> 2-Acyl-sn-glycero-3-phosphoethanolamine (n-C16:0) + H+ + Hexadecanoate (n-C16:0) | periplasm | 3.1.1.32 | WP_041736857.1 | -
Phospholipase A1 (phosphatidylethanolamine, n-C16:1) (periplasm) | H2O + Phosphatidylethanolamine (dihexadec-9enoyl, n-C16:1) -> 2-Acyl-sn-glycero-3-phosphoethanolamine (n-C16:1) + H+ + Hexadecenoate (n-C16:1) | periplasm | - | WP_041736857.1 | -
Phospholipase A1 (phosphatidylethanolamine, n-C18:0) (periplasm) | H2O + Phosphatidylethanolamine (dioctadecanoyl, n-C18:0) -> 2-Acyl-sn-glycero-3-phosphoethanolamine (n-C18:0) + H+ + Octadecanoate (n-C18:0) | periplasm | 3.1.1.32 | WP_041736857.1 | -
Phospholipase A1 (phosphatidylethanolamine, n-C18:1) (periplasm) | H2O + Phosphatidylethanolamine (dioctadec-11-enoyl, n-C18:1) -> 2-Acyl-sn-glycero-3-phosphoethanolamine (n-C18:1) + H+ + Octadecenoate (n-C18:1) | periplasm | - | WP_041736857.1 | -
Phospholipase A2 (phosphatidate, n-C12:0) (periplasm) | H2O + 1,2-didodecanoyl-sn-glycerol 3-phosphate -> 1-dodecanoyl-sn-glycerol 3-phosphate + Dodecanoate (n-C12:0) + H+ | periplasm | 3.1.1.4 | WP_041736857.1 | -
Lysophospholipase L1 (2-acylglycerophosphotidate, n-C12:0) (periplasm) | 1-dodecanoyl-sn-glycerol 3-phosphate + H2O -> Dodecanoate (n-C12:0) + Glycerol 3-phosphate + H+ | periplasm | 3.1.1.5 | WP_011043122.1 | -
Phospholipase A2 (phosphatidate, n-C14:0) (periplasm) | H2O + 1,2-ditetradecanoyl-sn-glycerol 3-phosphate -> 1-tetradecanoyl-sn-glycerol 3-phosphate + H+ + Tetradecanoate (n-C14:0) | periplasm | 3.1.1.4 | WP_041736857.1 | -
Lysophospholipase L1 (2-acylglycerophosphotidate, n-C14:0) (periplasm) | 1-tetradecanoyl-sn-glycerol 3-phosphate + H2O -> Glycerol 3-phosphate + H+ + Tetradecanoate (n-C14:0) | periplasm | 3.1.1.5 | WP_011043122.1 | -
Phospholipase A2 (phosphatidate, n-C14:1) (periplasm) | H2O + 1,2-ditetradec-7-enoyl-sn-glycerol 3-phosphate -> 1-tetradec-7-enoyl-sn-glycerol 3-phosphate + H+ + Tetradecenoate (n-C14:1) | periplasm | 3.1.1.4 | WP_041736857.1 | -
Lysophospholipase L1 (2-acylglycerophosphotidate, n-C14:1) (periplasm) | 1-tetradec-7-enoyl-sn-glycerol 3-phosphate + H2O -> Glycerol 3-phosphate + H+ + Tetradecenoate (n-C14:1) | periplasm | 3.1.1.5 | WP_011043122.1 | -
Phospholipase A2 (phosphatidate, n-C16:0) (periplasm) | H2O + 1,2-dihexadecanoyl-sn-glycerol 3-phosphate -> 1-hexadecanoyl-sn-glycerol 3-phosphate + H+ + Hexadecanoate (n-C16:0) | periplasm | 3.1.1.4 | WP_041736857.1 | -
Lysophospholipase L1 (2-acylglycerophosphotidate, n-C16:0) (periplasm) | 1-hexadecanoyl-sn-glycerol 3-phosphate + H2O -> Glycerol 3-phosphate + H+ + Hexadecanoate (n-C16:0) | periplasm | 3.1.1.5 | WP_011043122.1 | -
Phospholipase A2 (phosphatidate, n-C16:1) (periplasm) | H2O + 1,2-dihexadec-9-enoyl-sn-glycerol 3-phosphate -> 1-hexadec-9-enoyl-sn-glycerol 3-phosphate + H+ + Hexadecenoate (n-C16:1) | periplasm | - | WP_041736857.1 | -
Lysophospholipase L1 (2-acylglycerophosphotidate, n-C16:1) (periplasm) | 1-hexadec-9-enoyl-sn-glycerol 3-phosphate + H2O -> Glycerol 3-phosphate + H+ + Hexadecenoate (n-C16:1) | periplasm | - | WP_011043122.1 | -
Phospholipase A2 (phosphatidate, n-C18:0) (periplasm) | H2O + 1,2-dioctadecanoyl-sn-glycerol 3-phosphate -> 1-octadecanoyl-sn-glycerol 3-phosphate + H+ + Octadecanoate (n-C18:0) | periplasm | 3.1.1.4 | WP_041736857.1 | -
Lysophospholipase L1 (2-acylglycerophosphotidate, n-C18:0) (periplasm) | 1-octadecanoyl-sn-glycerol 3-phosphate + H2O -> Glycerol 3-phosphate + H+ + Octadecanoate (n-C18:0) | periplasm | 3.1.1.5 | WP_011043122.1 | -
Phospholipase A2 (phosphatidate, n-C18:1) (periplasm) | H2O + 1,2-dioctadec-11-enoyl-sn-glycerol 3-phosphate -> 1-octadec-11-enoyl-sn-glycerol 3-phosphate + H+ + Octadecenoate (n-C18:1) | periplasm | - | WP_041736857.1 | -
Lysophospholipase L1 (2-acylglycerophosphotidate, n-C18:1) (periplasm) | 1-octadec-11-enoyl-sn-glycerol 3-phosphate + H2O -> Glycerol 3-phosphate + H+ + Octadecenoate (n-C18:1) | periplasm | - | WP_011043122.1 | -
Phospholipase A2 (phosphatidylethanolamine, n-C12:0) (periplasm) | H2O + Phosphatidylethanolamine (didodecanoyl, n-C12:0) -> 1-Acyl-sn-glycero-3-phosphoethanolamine (n-C12:0) + Dodecanoate (n-C12:0) + H+ | periplasm | - | WP_041736857.1 | -
Lysophospholipase L1 (2-acylglycerophosphoethanolamine, n-C12:0) (periplasm) | 1-Acyl-sn-glycero-3-phosphoethanolamine (n-C12:0) + H2O -> Dodecanoate (n-C12:0) + Sn-Glycero-3-phosphoethanolamine + H+ | periplasm | - | WP_011043122.1 | -
Phospholipase A2 (phosphatidylethanolamine, n-C14:0) (periplasm) | H2O + Phosphatidylethanolamine (ditetradecanoyl, n-C14:0) -> 1-Acyl-sn-glycero-3-phosphoethanolamine (n-C14:0) + H+ + Tetradecanoate (n-C14:0) | periplasm | - | WP_041736857.1 | -
Lysophospholipase L1 (2-acylglycerophosphoethanolamine, n-C14:0) (periplasm) | 1-Acyl-sn-glycero-3-phosphoethanolamine (n-C14:0) + H2O -> Sn-Glycero-3-phosphoethanolamine + H+ + Tetradecanoate (n-C14:0) | periplasm | - | WP_011043122.1 | -
Phospholipase A2 (phosphatidylethanolamine, n-C14:1) (periplasm) | H2O + Phosphatidylethanolamine (ditetradec-7-enoyl, n-C14:1) -> 1-Acyl-sn-glycero-3-phosphoethanolamine (n-C14:1) + H+ + Tetradecenoate (n-C14:1) | periplasm | - | WP_041736857.1 | -
Lysophospholipase L1 (2-acylglycerophosphoethanolamine, n-C14:1) (periplasm) | 1-Acyl-sn-glycero-3-phosphoethanolamine (n-C14:1) + H2O -> Sn-Glycero-3-phosphoethanolamine + H+ + Tetradecenoate (n-C14:1) | periplasm | - | WP_011043122.1 | -
Phospholipase A2 (phosphatidylethanolamine, n-C16:0) (periplasm) | H2O + Phosphatidylethanolamine (dihexadecanoyl, n-C16:0) -> 1-Acyl-sn-glycero-3-phosphoethanolamine (n-C16:0) + H+ + Hexadecanoate (n-C16:0) | periplasm | - | WP_041736857.1 | -
Lysophospholipase L1 (2-acylglycerophosphoethanolamine, n-C16:0) (periplasm) | 1-Acyl-sn-glycero-3-phosphoethanolamine (n-C16:0) + H2O -> Sn-Glycero-3-phosphoethanolamine + H+ + Hexadecanoate (n-C16:0) | periplasm | - | WP_011043122.1 | -
Phospholipase A2 (phosphatidylethanolamine, n-C16:1) (periplasm) | H2O + Phosphatidylethanolamine (dihexadec-9enoyl, n-C16:1) -> 1-Acyl-sn-glycero-3-phosphoethanolamine (n-C16:1) + H+ + Hexadecenoate (n-C16:1) | periplasm | - | WP_041736857.1 | -
Lysophospholipase L1 (2-acylglycerophosphoethanolamine, n-C16:1) (periplasm) | 1-Acyl-sn-glycero-3-phosphoethanolamine (n-C16:1) + H2O -> Sn-Glycero-3-phosphoethanolamine + H+ + Hexadecenoate (n-C16:1) | periplasm | - | WP_011043122.1 | -
Phospholipase A2 (phosphatidylethanolamine, n-C18:0) (periplasm) | H2O + Phosphatidylethanolamine (dioctadecanoyl, n-C18:0) -> 1-Acyl-sn-glycero-3-phosphoethanolamine (n-C18:0) + H+ + Octadecanoate (n-C18:0) | periplasm | - | WP_041736857.1 | -
Lysophospholipase L1 (2-acylglycerophosphoethanolamine, n-C18:0) (periplasm) | 1-Acyl-sn-glycero-3-phosphoethanolamine (n-C18:0) + H2O -> Sn-Glycero-3-phosphoethanolamine + H+ + Octadecanoate (n-C18:0) | periplasm | - | WP_011043122.1 | -
Phospholipase A2 (phosphatidylethanolamine, n-C18:1) (periplasm) | H2O + Phosphatidylethanolamine (dioctadec-11-enoyl, n-C18:1) -> 1-Acyl-sn-glycero-3-phosphoethanolamine (n-C18:1) + H+ + Octadecenoate (n-C18:1) | periplasm | - | WP_041736857.1 | -
Lysophospholipase L1 (2-acylglycerophosphoethanolamine, n-C18:1) (periplasm) | 1-Acyl-sn-glycero-3-phosphoethanolamine (n-C18:1) + H2O -> Sn-Glycero-3-phosphoethanolamine + H+ + Octadecenoate (n-C18:1) | periplasm | - | WP_011043122.1 | -